Organism: Mus musculus (translated from human by orthology)
Evidence: text mining, prediction, high-throughput screens or automatic expansion of pathway diagrams; not curated as such by hand

Text-mined or predicted regulation:
1. Transcription factors without a cited paper, each regulates transcription of [this gene product]: Arid2, E2f1, Foxj2, Six5 [ReMap, DoRothEA confidence D]; Ctcf [ARACNe-GTEx, PAZAR, DoRothEA confidence D]; Ets1, Fos, Foxa1, Hnf4a, Mitf, Stat1, Tfap2c, Tp53 [PAZAR, DoRothEA confidence D]

Target: Gemin6
Identifier: Q9CX53
Protein name: Gem-associated protein 6